LPS lipid A biosynthesis in Rhizobacter terrae

Class: Bacterial outer membrane biogenesis. Proteins placed by automatic annotation (unreviewed entries).

Member: UDP-N-acetylglucosamine diphosphorylase (EC 2.7.7.23); glucosamine-1-phosphate N-acetyltransferase (EC 2.3.1.157). Genes: glmU (DZC73_06365, A0A3N7HWB7)
  N-acetyl-alpha-D-glucosamine 1-phosphate + UTP + H(+) = UDP-N-acetyl-alpha-D-glucosamine + diphosphate [RHEA:13509]
  alpha-D-glucosamine 1-phosphate + acetyl-CoA = N-acetyl-alpha-D-glucosamine 1-phosphate + CoA + H(+) [RHEA:13725]
Member: UDP-3-O-(3-hydroxymyristoyl)glucosamine N-acyltransferase (EC 2.3.1.191). Genes: lpxD (DZC73_15585, A0A3N7JSI7)
  a UDP-3-O-[(3R)-3-hydroxyacyl]-alpha-D-glucosamine + a (3R)-hydroxyacyl-[ACP] = a UDP-2-N,3-O-bis[(3R)-3-hydroxyacyl]-alpha-D-glucosamine + holo-[ACP] + H(+) [RHEA:53836]
Member: lipid-A-disaccharide synthase (EC 2.4.1.182). Genes: lpxB (DZC73_15570, A0A3N7HP02)
  a lipid X + a UDP-2-N,3-O-bis[(3R)-3-hydroxyacyl]-alpha-D-glucosamine = a lipid A disaccharide + UDP + H(+) [RHEA:67828]
